A KEGG organism pathway
Organism: Campylobacter avium (Prokaryotes > Bacteria > Campylobacterota > Campylobacter)
Genes are placed on KEGG's reference pathway by orthology. The organism may not use every step.

## Reaction sequence 1
1) Chorismate => 3-[(1-Carboxyvinyl)oxy]benzoate. Chorismate <=> 3-[(1-Carboxyvinyl)oxy]benzoate + H2O (R10666, EC 4.2.1.151). Catalysed by chorismate dehydratase: mqnA2 (CAV_1198).
2) 3-[(1-Carboxyvinyl)oxy]benzoate => 6-Amino-6-deoxyfutalosine. S-Adenosyl-L-methionine + 3-[(1-Carboxyvinyl)oxy]benzoate + H2O <=> 6-Amino-6-deoxyfutalosine + L-Methionine + HCO3- (R10667, EC 2.5.1.120). Catalysed by aminodeoxyfutalosine synthase: CAV_1189.
3) 6-Amino-6-deoxyfutalosine => Dehypoxanthine futalosine. 6-Amino-6-deoxyfutalosine + H2O <=> Dehypoxanthine futalosine + Adenine (R10668, EC 3.2.2.30). Catalysed by adenosylhomocysteine/aminodeoxyfutalosine nucleosidase: pfs (CAV_1339).
4) Dehypoxanthine futalosine => Cyclic dehypoxanthine futalosine. Dehypoxanthine futalosine + S-Adenosyl-L-methionine <=> Cyclic dehypoxanthine futalosine + 5'-Deoxyadenosine + L-Methionine (R08588, EC 1.21.98.1). Catalysed by cyclic dehypoxanthinyl futalosine synthase: mqnC (CAV_0954).
5) Cyclic dehypoxanthine futalosine => 1,4-Dihydroxy-6-naphthoate. Cyclic dehypoxanthine futalosine <=> 1,4-Dihydroxy-6-naphthoate + Glycerone (R08589, EC 4.1.99.29). Catalysed by 5,8-dihydroxy-2-naphthoate synthase: mqnD (CAV_1633).

## Further reactions
4-Hydroxybenzoate + all-trans-Polyprenyl diphosphate => 4-Hydroxy-3-polyprenylbenzoate. all-trans-Polyprenyl diphosphate + 4-Hydroxybenzoate <=> 4-Hydroxy-3-polyprenylbenzoate + Diphosphate (R05000, EC 2.5.1.39). Catalysed by 4-hydroxybenzoate polyprenyltransferase: ubiA (CAV_0196).
2-Methoxy-6-all-trans-polyprenyl-1,4-benzoquinol => 5-Methoxy-2-methyl-3-(all-trans-polyprenyl)benzene-1,4-diol. S-Adenosyl-L-methionine + 2-Methoxy-6-all-trans-polyprenyl-1,4-benzoquinol <=> S-Adenosyl-L-homocysteine + 5-Methoxy-2-methyl-3-(all-trans-polyprenyl)benzene-1,4-diol (R09737, EC 2.1.1.201). Catalysed by demethylmenaquinone methyltransferase / 2-methoxy-6-polyprenyl-1,4-benzoquinol methylase: ubiE (CAV_0183).
Demethylmenaquinol => Menaquinol. Demethylmenaquinol + S-Adenosyl-L-methionine <=> Menaquinol + S-Adenosyl-L-homocysteine (R09736, EC 2.1.1.163). Catalysed by demethylmenaquinone methyltransferase / 2-methoxy-6-polyprenyl-1,4-benzoquinol methylase: ubiE.
4-Hydroxy-3-polyprenylbenzoate => 2-Polyprenylphenol. 2-Polyprenylphenol + CO2 <=> 4-Hydroxy-3-polyprenylbenzoate (R04985, EC 4.1.1.98). Catalysed by 4-hydroxy-3-polyprenylbenzoate decarboxylase: menA (CAV_1151); flavin prenyltransferase: ubiX (CAV_1048).
6-Amino-6-deoxyfutalosine => Futalosine. 6-Amino-6-deoxyfutalosine + H2O <=> Futalosine + Ammonia (R10695, EC 3.5.4.40). Catalysed by aminodeoxyfutalosine deaminase: CAV_0250.
2-Polyprenyl-6-methoxy-1,4-benzoquinone + S-Adenosyl-L-methionine <=> 2-Polyprenyl-3-methyl-6-methoxy-1,4-benzoquinone + S-Adenosyl-L-homocysteine (R08774). Catalysed by demethylmenaquinone methyltransferase / 2-methoxy-6-polyprenyl-1,4-benzoquinol methylase: ubiE.

Name of this pathway: Ubiquinone and other terpenoid-quinone biosynthesis - Campylobacter avium
KEGG pathway cavi00130
Class: Metabolism > Metabolism of cofactors and vitamins

## Modules complete in this genome
Menaquinone biosynthesis, modified futalosine pathway (M00931)
